Tetrahydrofolate biosynthesis in Ailuropoda melanoleuca

Class: Cofactor biosynthesis. Proteins placed by automatic annotation (unreviewed entries).

Sub-pathway: 5,6,7,8-tetrahydrofolate from 7,8-dihydrofolate
Step 1 of 1: dihydrofolate reductase (EC 1.5.1.3). Genes: DHFR (G1MB80)
  (6S)-5,6,7,8-tetrahydrofolate + NADP(+) = 7,8-dihydrofolate + NADPH + H(+) [RHEA:15009]
